Iron-sulfur cluster biosynthesis in Jejuibacter calystegiae

Class: Cofactor biosynthesis. Proteins placed by automatic annotation (unreviewed entries).

Member: cysteine desulfurase (EC 2.8.1.7). Genes: iscS (FEM41_23505, A0A4P8YNG3)
  (sulfur carrier)-H + L-cysteine = (sulfur carrier)-SH + L-alanine [RHEA:43892]
Member: cysteine desulfurase (EC 2.8.1.7); selenocysteine lyase (EC 4.4.1.16). Genes: sufS (FEM41_16305, A0A4P8YK14)
  (sulfur carrier)-H + L-cysteine = (sulfur carrier)-SH + L-alanine [RHEA:43892]
  L-selenocysteine + AH2 = hydrogenselenide + L-alanine + A + H(+) [RHEA:11632]
Other members. Genes: sufE (FEM41_16310, A0A4P8YM32)
